Clusters of the STRING functional association network
Organism: Eucalyptus grandis

VQ motif-containing protein 8/17/18/20/21/25, and Sigma factor binding protein 1/2: EUGRSUZ_H04261, EUGRSUZ_G02312, EUGRSUZ_F00371, EUGRSUZ_F03907, EUGRSUZ_A02450
Mixed, incl. WAT1-related protein, and TPX2, C-terminal: EUGRSUZ_L01715, EUGRSUZ_K00946, EUGRSUZ_J00152, EUGRSUZ_J00144, EUGRSUZ_J00147, EUGRSUZ_J00139, EUGRSUZ_J00145, EUGRSUZ_J00151, EUGRSUZ_J00140, EUGRSUZ_J00146, EUGRSUZ_J00792, EUGRSUZ_J01635, EUGRSUZ_J01620, EUGRSUZ_I00564, EUGRSUZ_I01107, EUGRSUZ_I01728, MLO-13, EUGRSUZ_H00672, EUGRSUZ_H01257, EUGRSUZ_H02116, EUGRSUZ_H01796, EUGRSUZ_H02308, EUGRSUZ_G03183, EUGRSUZ_F00658, EUGRSUZ_F03274, EUGRSUZ_F03966, EUGRSUZ_E03277, EUGRSUZ_D00769, EUGRSUZ_D01485, EUGRSUZ_C01473, EUGRSUZ_C01741, EUGRSUZ_C02774, EUGRSUZ_C04039, EUGRSUZ_B01487, EUGRSUZ_B02545, EUGRSUZ_B02371, EUGRSUZ_B03500
Mixed, incl. WAT1-related protein, and Serine/threonine phosphatases, family 2C, catalytic domain: EUGRSUZ_L01715, EUGRSUZ_K00946, EUGRSUZ_J00152, EUGRSUZ_J00144, EUGRSUZ_J00147, EUGRSUZ_J00139, EUGRSUZ_J00145, EUGRSUZ_J00151, EUGRSUZ_J00140, EUGRSUZ_J00146, EUGRSUZ_J00792, EUGRSUZ_J01620, EUGRSUZ_I00564, EUGRSUZ_I01107, EUGRSUZ_H00672, EUGRSUZ_H02116, EUGRSUZ_H01796, EUGRSUZ_H02308, EUGRSUZ_F00658, EUGRSUZ_F03274, EUGRSUZ_F03966, EUGRSUZ_E03277, EUGRSUZ_D00769, EUGRSUZ_D01485, EUGRSUZ_C01473, EUGRSUZ_C04039, EUGRSUZ_B01487, EUGRSUZ_B02545, EUGRSUZ_B02371
Mixed, incl. WAT1-related protein, and Response to L-ascorbic acid: EUGRSUZ_J00152, EUGRSUZ_J00144, EUGRSUZ_J00147, EUGRSUZ_J00139, EUGRSUZ_J00145, EUGRSUZ_J00151, EUGRSUZ_J00140, EUGRSUZ_J00146, EUGRSUZ_J00792, EUGRSUZ_J01620, EUGRSUZ_I00564, EUGRSUZ_I01107, EUGRSUZ_H02116, EUGRSUZ_H01796, EUGRSUZ_H02308, EUGRSUZ_F03274, EUGRSUZ_F03966, EUGRSUZ_E03277, EUGRSUZ_D00769, EUGRSUZ_D01485, EUGRSUZ_C01473, EUGRSUZ_C04039, EUGRSUZ_B01487
Mixed, incl. Transmembrane protein DDB_G0292058-like, and EamA domain: EUGRSUZ_J00147, EUGRSUZ_J00139, EUGRSUZ_J00140, EUGRSUZ_J00146, EUGRSUZ_H02116, EUGRSUZ_H01796, EUGRSUZ_H02308, EUGRSUZ_D00769, EUGRSUZ_C01473, EUGRSUZ_B01487
Mixed, incl. Transmembrane protein DDB_G0292058-like, and Glucan endo-1,3-beta-D-glucosidase activity: EUGRSUZ_J00147, EUGRSUZ_J00139, EUGRSUZ_H02308, EUGRSUZ_C01473, EUGRSUZ_B01487
Mostly uncharacterized, incl. Response to L-ascorbic acid, and MATH domain: EUGRSUZ_J00144, EUGRSUZ_J00145, EUGRSUZ_J00151, EUGRSUZ_J00792, EUGRSUZ_J01620, EUGRSUZ_I00564, EUGRSUZ_I01107, EUGRSUZ_F03274, EUGRSUZ_F03966, EUGRSUZ_D01485, EUGRSUZ_C04039
mRNA Splicing - Major Pathway: EUGRSUZ_L01880, EUGRSUZ_K01415, EUGRSUZ_K02644, EUGRSUZ_K02569, EUGRSUZ_K02550, EUGRSUZ_K03365, EUGRSUZ_J00541, EUGRSUZ_J00461, EUGRSUZ_J00463, EUGRSUZ_J00793, A0A059AFG1, A0A059AFQ4, EUGRSUZ_J03085, EUGRSUZ_I00705, EUGRSUZ_I01430, EUGRSUZ_H00657, EUGRSUZ_H02470, EUGRSUZ_H02940, EUGRSUZ_H03935, EUGRSUZ_H04653, EUGRSUZ_H04661, EUGRSUZ_G02430, EUGRSUZ_G02714, EUGRSUZ_G02518, EUGRSUZ_G02709, EUGRSUZ_G03254, EUGRSUZ_F00472, EUGRSUZ_F01469, EUGRSUZ_F01467, EUGRSUZ_F02030, EUGRSUZ_F02919, EUGRSUZ_F03206, EUGRSUZ_F03385, EUGRSUZ_E01408, EUGRSUZ_E02387, EUGRSUZ_E03448, EUGRSUZ_E04239, EUGRSUZ_D00123, EUGRSUZ_D00122, EUGRSUZ_D00113, EUGRSUZ_D00119, EUGRSUZ_D00156, EUGRSUZ_D00164, EUGRSUZ_D00136, EUGRSUZ_D01708, EUGRSUZ_D02592, EUGRSUZ_C00068, EUGRSUZ_C03783, EUGRSUZ_B00394, EUGRSUZ_B00853, EUGRSUZ_B01570, EUGRSUZ_B01555, EUGRSUZ_B02550, EUGRSUZ_B02307, EUGRSUZ_B03345, EUGRSUZ_A00375, EUGRSUZ_A01529, EUGRSUZ_A01993
Mixed, incl. Response to L-ascorbic acid, and Myb/SANT-like domain: EUGRSUZ_J00144, EUGRSUZ_J00151, EUGRSUZ_J00792, EUGRSUZ_J01620, EUGRSUZ_I01107, EUGRSUZ_C04039
Mixed, incl. Protein of unknown function DUF3537, and Serine/threonine phosphatases, family 2C, catalytic domain: EUGRSUZ_L01715, EUGRSUZ_K00946, EUGRSUZ_H00672, EUGRSUZ_F00658, EUGRSUZ_B02545, EUGRSUZ_B02371
Mixed, incl. Catalytic step 1 spliceosome, and Prp19 complex: EUGRSUZ_L01880, EUGRSUZ_K01415, EUGRSUZ_K02569, EUGRSUZ_K02550, EUGRSUZ_K03365, EUGRSUZ_J00461, EUGRSUZ_J00793, A0A059AFG1, A0A059AFQ4, EUGRSUZ_I01430, EUGRSUZ_H02470, EUGRSUZ_H02940, EUGRSUZ_H03935, EUGRSUZ_H04653, EUGRSUZ_H04661, EUGRSUZ_G02430, EUGRSUZ_G02714, EUGRSUZ_G02518, EUGRSUZ_G02709, EUGRSUZ_G03254, EUGRSUZ_F00472, EUGRSUZ_F01469, EUGRSUZ_F02030, EUGRSUZ_F02919, EUGRSUZ_F03206, EUGRSUZ_F03385, EUGRSUZ_E02387, EUGRSUZ_E03448, EUGRSUZ_E04239, EUGRSUZ_D00123, EUGRSUZ_D00122, EUGRSUZ_D00113, EUGRSUZ_D00119, EUGRSUZ_D00156, EUGRSUZ_D00164, EUGRSUZ_D01708, EUGRSUZ_D02592, EUGRSUZ_C00068, EUGRSUZ_C03783, EUGRSUZ_B00394, EUGRSUZ_B00853, EUGRSUZ_B01570, EUGRSUZ_B01555, EUGRSUZ_B02550, EUGRSUZ_B03345, EUGRSUZ_A00375, EUGRSUZ_A01529, EUGRSUZ_A01993
Protein WVD2-like 5/6, and TPX2: EUGRSUZ_J01635, EUGRSUZ_I01728, MLO-13, EUGRSUZ_C01741, EUGRSUZ_C02774
Mixed, incl. Catalytic step 1 spliceosome, and Prp19 complex: EUGRSUZ_L01880, EUGRSUZ_K02569, EUGRSUZ_K03365, EUGRSUZ_J00793, A0A059AFG1, A0A059AFQ4, EUGRSUZ_I01430, EUGRSUZ_H02470, EUGRSUZ_H02940, EUGRSUZ_H03935, EUGRSUZ_H04653, EUGRSUZ_H04661, EUGRSUZ_G02430, EUGRSUZ_G02714, EUGRSUZ_G02709, EUGRSUZ_G03254, EUGRSUZ_F00472, EUGRSUZ_F02030, EUGRSUZ_F02919, EUGRSUZ_F03206, EUGRSUZ_F03385, EUGRSUZ_E02387, EUGRSUZ_E03448, EUGRSUZ_E04239, EUGRSUZ_D00123, EUGRSUZ_D00122, EUGRSUZ_D00113, EUGRSUZ_D00119, EUGRSUZ_D00156, EUGRSUZ_D00164, EUGRSUZ_D01708, EUGRSUZ_D02592, EUGRSUZ_C00068, EUGRSUZ_C03783, EUGRSUZ_B00394, EUGRSUZ_B00853, EUGRSUZ_B01570, EUGRSUZ_B01555, EUGRSUZ_B02550, EUGRSUZ_B03345, EUGRSUZ_A01529, EUGRSUZ_A01993
Mostly uncharacterized, incl. Protein LITTLE ZIPPER, and Putative lipid-transfer protein DIR1-like: EUGRSUZ_L01849, EUGRSUZ_L01895, EUGRSUZ_L00360, EUGRSUZ_K01829, EUGRSUZ_K02053, EUGRSUZ_K03504, EUGRSUZ_K03179, EUGRSUZ_J00835, EUGRSUZ_J01288, EUGRSUZ_J02759, EUGRSUZ_I00613, EUGRSUZ_I00618, EUGRSUZ_I02395, EUGRSUZ_I02392, EUGRSUZ_H01105, A0A059AZX7, A0A059B951, EUGRSUZ_G00183, A0A059B9S1, EUGRSUZ_G01303, EUGRSUZ_G01328, EUGRSUZ_G02049, EUGRSUZ_G02057, EUGRSUZ_G02695, EUGRSUZ_F00135, EUGRSUZ_F00971, EUGRSUZ_F02108, A0A059BTL3, EUGRSUZ_F02950, EUGRSUZ_E01452, EUGRSUZ_E02334, EUGRSUZ_E02774, A0A059C708, EUGRSUZ_E03868, EUGRSUZ_E03563, EUGRSUZ_D02477, EUGRSUZ_C00859, A0A059CTA6, EUGRSUZ_C04056, EUGRSUZ_B00749, A0A059D1G3, EUGRSUZ_B02611, EUGRSUZ_B02924, A0A059D6C0, EUGRSUZ_B02925, EUGRSUZ_B03652, EUGRSUZ_B03635, EUGRSUZ_A01509, EUGRSUZ_A01213, EUGRSUZ_A01847
Mostly uncharacterized, incl. Protein LITTLE ZIPPER, and Putative lipid-transfer protein DIR1-like: EUGRSUZ_L01849, EUGRSUZ_L00360, EUGRSUZ_K01829, EUGRSUZ_K02053, EUGRSUZ_K03504, EUGRSUZ_K03179, EUGRSUZ_J00835, EUGRSUZ_J01288, EUGRSUZ_J02759, EUGRSUZ_I00613, EUGRSUZ_I00618, EUGRSUZ_I02395, EUGRSUZ_I02392, EUGRSUZ_H01105, A0A059AZX7, A0A059B951, EUGRSUZ_G00183, EUGRSUZ_G01303, EUGRSUZ_G02049, EUGRSUZ_G02057, EUGRSUZ_G02695, EUGRSUZ_F00135, EUGRSUZ_F02108, A0A059BTL3, EUGRSUZ_F02950, EUGRSUZ_E01452, EUGRSUZ_E02334, EUGRSUZ_E02774, EUGRSUZ_E03868, EUGRSUZ_E03563, EUGRSUZ_D02477, EUGRSUZ_C00859, A0A059CTA6, EUGRSUZ_C04056, EUGRSUZ_B00749, A0A059D1G3, EUGRSUZ_B02611, EUGRSUZ_B02924, EUGRSUZ_B02925, EUGRSUZ_B03635, EUGRSUZ_A01509, EUGRSUZ_A01213, EUGRSUZ_A01847
Mostly uncharacterized, incl. Protein LITTLE ZIPPER, and Putative lipid-transfer protein DIR1-like: EUGRSUZ_L01849, EUGRSUZ_L00360, EUGRSUZ_K01829, EUGRSUZ_K02053, EUGRSUZ_K03504, EUGRSUZ_K03179, EUGRSUZ_J00835, EUGRSUZ_J01288, EUGRSUZ_I00613, EUGRSUZ_I00618, EUGRSUZ_I02395, EUGRSUZ_I02392, EUGRSUZ_H01105, A0A059AZX7, A0A059B951, EUGRSUZ_G00183, EUGRSUZ_G01303, EUGRSUZ_G02049, EUGRSUZ_G02057, EUGRSUZ_G02695, EUGRSUZ_F00135, EUGRSUZ_F02108, EUGRSUZ_F02950, EUGRSUZ_E01452, EUGRSUZ_E02334, EUGRSUZ_E02774, EUGRSUZ_E03563, EUGRSUZ_D02477, EUGRSUZ_C00859, A0A059CTA6, EUGRSUZ_C04056, EUGRSUZ_B00749, A0A059D1G3, EUGRSUZ_B02611, EUGRSUZ_B02924, EUGRSUZ_B03635, EUGRSUZ_A01509, EUGRSUZ_A01213
Mostly uncharacterized, incl. Protein LITTLE ZIPPER, and Dehydrin: EUGRSUZ_L01849, EUGRSUZ_L00360, EUGRSUZ_K01829, EUGRSUZ_K02053, EUGRSUZ_K03179, EUGRSUZ_J00835, EUGRSUZ_J01288, EUGRSUZ_I00613, EUGRSUZ_I00618, EUGRSUZ_I02395, EUGRSUZ_I02392, EUGRSUZ_H01105, A0A059AZX7, A0A059B951, EUGRSUZ_G02049, EUGRSUZ_G02695, EUGRSUZ_F00135, EUGRSUZ_F02108, EUGRSUZ_F02950, EUGRSUZ_E01452, EUGRSUZ_E02774, EUGRSUZ_E03563, EUGRSUZ_C00859, A0A059CTA6, EUGRSUZ_C04056, EUGRSUZ_B00749, A0A059D1G3, EUGRSUZ_B02611, EUGRSUZ_B02924, EUGRSUZ_B03635, EUGRSUZ_A01509, EUGRSUZ_A01213
Mixed, incl. Protein LITTLE ZIPPER, and Dehydrin: EUGRSUZ_L01849, EUGRSUZ_K02053, EUGRSUZ_K03179, EUGRSUZ_J01288, EUGRSUZ_I00613, EUGRSUZ_I00618, EUGRSUZ_I02395, EUGRSUZ_I02392, EUGRSUZ_H01105, A0A059AZX7, EUGRSUZ_G02049, EUGRSUZ_G02695, EUGRSUZ_F00135, EUGRSUZ_F02108, EUGRSUZ_F02950, EUGRSUZ_E02774, EUGRSUZ_C00859, EUGRSUZ_C04056, EUGRSUZ_B02611, EUGRSUZ_B02924, EUGRSUZ_B03635, EUGRSUZ_A01509, EUGRSUZ_A01213
Mixed, incl. Protein LITTLE ZIPPER, and Putative lipid-transfer protein DIR1-like: EUGRSUZ_L01849, EUGRSUZ_J01288, EUGRSUZ_I00618, EUGRSUZ_I02395, A0A059AZX7, EUGRSUZ_G02049, EUGRSUZ_G02695, EUGRSUZ_E02774, EUGRSUZ_C00859, EUGRSUZ_C04056, EUGRSUZ_B02924, EUGRSUZ_B03635, EUGRSUZ_A01509, EUGRSUZ_A01213
Mixed, incl. Protein LITTLE ZIPPER, and RAB6-interacting golgin: EUGRSUZ_I00618, A0A059AZX7, EUGRSUZ_E02774, EUGRSUZ_C00859, EUGRSUZ_C04056, EUGRSUZ_B03635, EUGRSUZ_A01509, EUGRSUZ_A01213
Mixed, incl. Probable lipid transfer, and Protein LITTLE ZIPPER: EUGRSUZ_L01849, EUGRSUZ_J01288, EUGRSUZ_G02049, EUGRSUZ_G02695, EUGRSUZ_B02924
Mixed, incl. Prp19 complex, and Spliceosomal conformational changes to generate catalytic conformation: EUGRSUZ_L01880, EUGRSUZ_K02569, EUGRSUZ_K03365, EUGRSUZ_J00793, A0A059AFG1, A0A059AFQ4, EUGRSUZ_I01430, EUGRSUZ_H02470, EUGRSUZ_H02940, EUGRSUZ_H03935, EUGRSUZ_H04653, EUGRSUZ_G02430, EUGRSUZ_G02714, EUGRSUZ_G02709, EUGRSUZ_G03254, EUGRSUZ_F00472, EUGRSUZ_F02030, EUGRSUZ_F02919, EUGRSUZ_F03385, EUGRSUZ_E02387, EUGRSUZ_E03448, EUGRSUZ_E04239, EUGRSUZ_D00123, EUGRSUZ_D00156, EUGRSUZ_D00164, EUGRSUZ_D01708, EUGRSUZ_D02592, EUGRSUZ_C00068, EUGRSUZ_C03783, EUGRSUZ_B00394, EUGRSUZ_B00853, EUGRSUZ_B01570, EUGRSUZ_B01555, EUGRSUZ_B02550, EUGRSUZ_B03345, EUGRSUZ_A01529, EUGRSUZ_A01993
Mixed, incl. Protein LITTLE ZIPPER, and Dehydrin: EUGRSUZ_K02053, EUGRSUZ_I02392, EUGRSUZ_H01105, EUGRSUZ_F00135, EUGRSUZ_F02950, EUGRSUZ_B02611
Mixed, incl. Plant invertase/pectin methylesterase inhibitor, and Wall-associated receptor kinase C-terminal: EUGRSUZ_L00360, EUGRSUZ_K01829, A0A059B951, EUGRSUZ_E01452, EUGRSUZ_B00749
Mixed, incl. Prp19 complex, and Pre-mRNA-splicing factor SLU7: EUGRSUZ_L01880, EUGRSUZ_K02569, EUGRSUZ_K03365, EUGRSUZ_J00793, A0A059AFG1, A0A059AFQ4, EUGRSUZ_I01430, EUGRSUZ_H02470, EUGRSUZ_H02940, EUGRSUZ_H03935, EUGRSUZ_H04653, EUGRSUZ_G02430, EUGRSUZ_G02714, EUGRSUZ_G02709, EUGRSUZ_G03254, EUGRSUZ_F00472, EUGRSUZ_F02030, EUGRSUZ_F02919, EUGRSUZ_F03385, EUGRSUZ_E03448, EUGRSUZ_E04239, EUGRSUZ_D01708, EUGRSUZ_D02592, EUGRSUZ_C00068, EUGRSUZ_C03783, EUGRSUZ_B00394, EUGRSUZ_B00853, EUGRSUZ_B01570, EUGRSUZ_B01555, EUGRSUZ_B02550, EUGRSUZ_B03345, EUGRSUZ_A01529
Mixed, incl. Pathogenesis-related protein Bet v I family, and Wall-associated receptor kinase C-terminal: EUGRSUZ_J02759, A0A059BTL3, EUGRSUZ_E03868, EUGRSUZ_B02925, EUGRSUZ_A01847
Mixed, incl. VASCULAR-RELATED UNKNOWN PROTEIN, and Trehalose biosynthetic process: EUGRSUZ_L01895, A0A059B9S1, EUGRSUZ_F00971, A0A059C708, A0A059D6C0, EUGRSUZ_B03652
Mixed, incl. Prp19 complex, and Pre-mRNA-splicing factor SLU7: EUGRSUZ_L01880, EUGRSUZ_K02569, EUGRSUZ_K03365, EUGRSUZ_J00793, A0A059AFG1, A0A059AFQ4, EUGRSUZ_I01430, EUGRSUZ_H02470, EUGRSUZ_H04653, EUGRSUZ_G02714, EUGRSUZ_G03254, EUGRSUZ_F00472, EUGRSUZ_F03385, EUGRSUZ_E03448, EUGRSUZ_E04239, EUGRSUZ_D01708, EUGRSUZ_D02592, EUGRSUZ_C00068, EUGRSUZ_C03783, EUGRSUZ_B01555, EUGRSUZ_B02550, EUGRSUZ_B03345, EUGRSUZ_A01529
Mixed, incl. Pathogenesis-related protein Bet v I family, and Late embryogenesis abundant protein: EUGRSUZ_L01544, EUGRSUZ_L00953, EUGRSUZ_J01280, EUGRSUZ_J03061, EUGRSUZ_I00070, EUGRSUZ_I01046, EUGRSUZ_I01079, EUGRSUZ_I01670, EUGRSUZ_H01103, EUGRSUZ_H01104, EUGRSUZ_H02705, EUGRSUZ_H02747, EUGRSUZ_G00171, EUGRSUZ_G01325, EUGRSUZ_G02170, EUGRSUZ_F02098, EUGRSUZ_F02437, EUGRSUZ_F02518, EUGRSUZ_F04191, EUGRSUZ_E02775, EUGRSUZ_E03873, EUGRSUZ_B00140, EUGRSUZ_B02915, EUGRSUZ_B02917
Mixed, incl. Late embryogenesis abundant protein, and F-box associated: EUGRSUZ_L00953, EUGRSUZ_J01280, EUGRSUZ_J03061, EUGRSUZ_I00070, EUGRSUZ_I01670, EUGRSUZ_H01103, EUGRSUZ_H01104, EUGRSUZ_H02705, EUGRSUZ_H02747, EUGRSUZ_G01325, EUGRSUZ_G02170, EUGRSUZ_F02098, EUGRSUZ_F02437, EUGRSUZ_F02518, EUGRSUZ_E02775, EUGRSUZ_E03873, EUGRSUZ_B00140, EUGRSUZ_B02915
Mostly uncharacterized, incl. PLAT/LH2 domain, and Late embryogenesis abundant protein: EUGRSUZ_L00953, EUGRSUZ_J01280, EUGRSUZ_J03061, EUGRSUZ_I00070, EUGRSUZ_I01670, EUGRSUZ_H01104, EUGRSUZ_H02705, EUGRSUZ_G02170, EUGRSUZ_F02437, EUGRSUZ_F02518, EUGRSUZ_E02775, EUGRSUZ_E03873
Mixed, incl. PLAT/LH2 domain, and Late embryogenesis abundant protein: EUGRSUZ_J03061, EUGRSUZ_I01670, EUGRSUZ_H01104, EUGRSUZ_F02518, EUGRSUZ_E03873
Mixed, incl. Prp19 complex, and Cwf19-like protein: EUGRSUZ_L01880, EUGRSUZ_K02569, A0A059AFG1, EUGRSUZ_I01430, EUGRSUZ_G02714, EUGRSUZ_G03254, EUGRSUZ_F00472, EUGRSUZ_E03448, EUGRSUZ_D01708, EUGRSUZ_C00068, EUGRSUZ_C03783, EUGRSUZ_B03345, EUGRSUZ_A01529
Mixed, incl. Protein of unknown function (DUF1685), and F-box associated: EUGRSUZ_L00953, EUGRSUZ_J01280, EUGRSUZ_I00070, EUGRSUZ_F02437, EUGRSUZ_E02775
Mixed, incl. Late embryogenesis abundant protein, and Regulation of DNA-templated transcription, initiation: EUGRSUZ_H01103, EUGRSUZ_H02747, EUGRSUZ_G01325, EUGRSUZ_F02098, EUGRSUZ_B00140, EUGRSUZ_B02915
Mixed, incl. Regulation of phragmoplast microtubule organization, and SOB-five-Like (SOFL) family: EUGRSUZ_L01544, EUGRSUZ_I01046, EUGRSUZ_I01079, EUGRSUZ_G00171, EUGRSUZ_F04191, EUGRSUZ_B02917
Mixed, incl. Putative lipid-transfer protein DIR1-like, and Peptidyl-threonine modification: EUGRSUZ_L02425, EUGRSUZ_G00229, EUGRSUZ_G02050, EUGRSUZ_F03388, EUGRSUZ_E00382, EUGRSUZ_D01789, EUGRSUZ_B02633, EUGRSUZ_B03018
Pre-mRNA-splicing factor Syf1-like, and Post-spliceosomal complex: EUGRSUZ_G03254, EUGRSUZ_E03448, EUGRSUZ_D01708, EUGRSUZ_C00068, EUGRSUZ_C03783
Mixed, incl. Mannan metabolic process, and Protein of unknown function DUF2921: EUGRSUZ_J03159, EUGRSUZ_I01284, EUGRSUZ_H02694, EUGRSUZ_H03018, EUGRSUZ_G02383, EUGRSUZ_E02335, EUGRSUZ_E02338, EUGRSUZ_E03304, EUGRSUZ_C00086, EUGRSUZ_C02777, EUGRSUZ_A01137
Mixed, incl. Mannan metabolic process, and Protein of unknown function DUF2921: EUGRSUZ_H03018, EUGRSUZ_E02338, EUGRSUZ_E03304, EUGRSUZ_C00086, EUGRSUZ_C02777
